Peptidoglycan recycling in Cupriavidus metallidurans CH34

Class: Cell wall biogenesis. Proteins placed by automatic annotation (unreviewed entries).

Member: UDP-N-acetylmuramate L-alanyl-gamma-D-glutamyl-meso-2,6-diaminoheptanedioate ligase (EC 6.3.2.45). Genes: mpl (Rmet_3060, Q1LIU4)
  UDP-N-acetyl-alpha-D-muramate + L-alanyl-gamma-D-glutamyl-meso-2,6-diaminopimelate + ATP = UDP-N-acetyl-alpha-D-muramoyl-L-alanyl-gamma-D-glutamyl-meso-2,6-diaminopimelate + ADP + phosphate + H(+) [RHEA:29563]
Other members. Genes: nagZ (Rmet_2413, Q1LKN6)
